Glycolate biosynthesis in Halothiobacillus diazotrophicus

Class: Organic acid metabolism. Proteins placed by automatic annotation (unreviewed entries).

Sub-pathway: glycolate from 2-phosphoglycolate
Step 1 of 1: phosphoglycolate phosphatase (EC 3.1.3.18). Genes: A9404_09975 (A0A191ZII8)
  2-phosphoglycolate + H2O = glycolate + phosphate [RHEA:14369]
